FMN biosynthesis in Natrialba magadii ATCC 43099

Class: Cofactor biosynthesis. Proteins placed by automatic annotation (unreviewed entries).

Sub-pathway: FMN from riboflavin (CTP route)
Step 1 of 1: CTP-dependent riboflavin kinase (EC 2.7.1.161). Genes: ribK (Nmag_0941, D3SQN7)
  riboflavin + CTP = CDP + FMN + H(+) [RHEA:25021]
